# Cellular respiration > oxidative phosphorylation > cytochrome c reductase complex > peptidase component MPP heterodimer > subunit beta

Organism: Coffea canephora
Source: MapMan bin assignment (PLAZA 5.0)

Genes assigned to this bin (1):
- Cc07_g03950

Identifier: 2.4.3.3.2
Parent bin: Cellular respiration > oxidative phosphorylation > cytochrome c reductase complex > peptidase component MPP heterodimer
